# Lipid metabolism > fatty acid biosynthesis > mitochondrial fatty acid synthase (mtFAS) system > phosphopantetheinyl transferase (mtPPT)

Organism: Triticum dicoccoides
Source: MapMan bin assignment (PLAZA 5.0)

Genes assigned to this bin (2):
- TRIDC7BG012710
- TRIDC7AG022280

Identifier: 5.1.5.2
Parent bin: Lipid metabolism > fatty acid biosynthesis > mitochondrial fatty acid synthase (mtFAS) system
